Phytohormone action > brassinosteroid > perception and signal transduction > receptor complex > receptor protein kinase (BRI/BRL)
Eragrostis curvula, MapMan bin assignment (PLAZA 5.0)

Identifier: 11.3.2.1.1
Parent bin: Phytohormone action > brassinosteroid > perception and signal transduction > receptor complex

Genes assigned to this bin (1):
- EJB05_23093
